Organism: Lupinus albus
Source: MapMan bin assignment (PLAZA 5.0)

SAM-dependent carboxyl methyltransferase (1):
Lalb_Chr14g0369431

Jasmonoyl-amino synthetase (5):
Lalb_Chr10g0100271, Lalb_Chr17g0342351, Lalb_Chr10g0100341, Lalb_Chr04g0261631, Lalb_Chr10g0100281

Jasmonoyl-amino carboxylase (3):
Lalb_Chr03g0027991, Lalb_Chr19g0136651, Lalb_Chr25g0288521

Jasmonoyl-amino hydroxylase (1):
Lalb_Chr22g0360401

MapMan bin: Phytohormone action > jasmonic acid > conjugation and degradation
Identifier: 11.7.3
Parent bin: Phytohormone action > jasmonic acid
Child terms with annotated genes: Phytohormone action > jasmonic acid > conjugation and degradation > SAM-dependent carboxyl methyltransferase (1); Phytohormone action > jasmonic acid > conjugation and degradation > jasmonoyl-amino acid synthetase (JAR1) (5); Phytohormone action > jasmonic acid > conjugation and degradation > jasmonoyl-amino acid carboxylase (3); Phytohormone action > jasmonic acid > conjugation and degradation > jasmonoyl-amino acid hydroxylase (1)
